MapMan bin: Protein modification > glycosylation > O-linked glycosylation > hydroxyproline O-linked glycosylation > hydroxyproline-O-galactosyltransferase (GALT)
Species: Trochodendron aralioides
Database: MapMan bin assignment (PLAZA 5.0)
Identifier: 18.1.2.1.5
Parent bin: Protein modification > glycosylation > O-linked glycosylation > hydroxyproline O-linked glycosylation

Genes assigned to this bin (4):
- TAR622G1290
- TAR629G1571
- TAR629G3083
- TAR627G0500
